A KEGG organism pathway
Organism: Campylobacter helveticus (Prokaryotes > Bacteria > Campylobacterota > Campylobacter)
Derived from the reference map by orthology, which does not show that the pathway is active here.

[Reaction sequence 1]
Step 1: Oxaloacetate + Acetyl-CoA <=> Citrate. Citrate + CoA <=> Acetyl-CoA + H2O + Oxaloacetate (R00351, EC 2.3.3.1). Catalysed by citrate synthase: gltA (CHELV3228_0086).
Step 2: Citrate <=> Isocitrate. Citrate <=> cis-Aconitate + H2O (R01325, EC 4.2.1.3). Catalysed by aconitate hydratase 2 / 2-methylisocitrate dehydratase: acnB (CHELV3228_0929). Then: Isocitrate <=> cis-Aconitate + H2O (R01900, EC 4.2.1.3). Catalysed by aconitate hydratase 2 / 2-methylisocitrate dehydratase: acnB. Alternatively: Citrate <=> Isocitrate (R01324, EC 4.2.1.3). Catalysed by aconitate hydratase 2 / 2-methylisocitrate dehydratase: acnB.
Step 3: Isocitrate => 2-Oxoglutarate. Isocitrate + NADP+ <=> Oxalosuccinate + NADPH + H+ (R01899, EC 1.1.1.42). Catalysed by isocitrate dehydrogenase: icd (CHELV3228_0909). Then: Oxalosuccinate <=> 2-Oxoglutarate + CO2 (R00268, EC 1.1.1.42). Catalysed by isocitrate dehydrogenase: icd. Alternatively: Isocitrate + NADP+ <=> 2-Oxoglutarate + CO2 + NADPH + H+ (R00267, EC 1.1.1.42). Catalysed by isocitrate dehydrogenase: icd.

[Reaction sequence 2 (genes listed for only part of it)]
Step 1: Acetyl-CoA + Oxaloacetate <=> Citrate. Reaction R00351 (gltA), as in step 1 of reaction sequence 1.
Step 2: Citrate <=> Isocitrate. Reaction R01325 (acnB), as in step 2 of reaction sequence 1. Then: Reaction R01900 (acnB), as in step 2 of reaction sequence 1. Alternatively: Reaction R01324 (acnB), as in step 2 of reaction sequence 1.
Step 3: Isocitrate => 2-Oxoglutarate. Reaction R01899 (icd), as in step 3 of reaction sequence 1. Then: Reaction R00268 (icd), as in step 3 of reaction sequence 1. Alternatively: Reaction R00267 (icd), as in step 3 of reaction sequence 1.
Step 4: 2-Oxoglutarate + Enzyme N6-(lipoyl)lysine => [Dihydrolipoyllysine-residue succinyltransferase] S-succinyldihydrolipoyllysine. Reaction R00621 then R03316 or R01700. No gene is listed for this step.
Step 5: [Dihydrolipoyllysine-residue succinyltransferase] S-succinyldihydrolipoyllysine <=> Succinyl-CoA + Enzyme N6-(dihydrolipoyl)lysine. Reaction R02570. No gene is listed for this step.
Step 6: Enzyme N6-(dihydrolipoyl)lysine <=> Enzyme N6-(lipoyl)lysine. Reaction R07618. No gene is listed for this step.
* Alternative to steps 4-5: 2-Oxoglutarate <=> Succinyl-CoA. 2 Reduced ferredoxin + Succinyl-CoA + CO2 + 2 H+ <=> 2 Oxidized ferredoxin + 2-Oxoglutarate + CoA (R01197, EC 1.2.7.11, 1.2.7.3). Catalysed by 2-oxoglutarate/2-oxoacid ferredoxin oxidoreductase subunit alpha: oorA (CHELV3228_0904); 2-oxoglutarate/2-oxoacid ferredoxin oxidoreductase subunit beta: oorB (CHELV3228_0903); 2-oxoglutarate ferredoxin oxidoreductase subunit delta: oorD (CHELV3228_0905); 2-oxoglutarate ferredoxin oxidoreductase subunit gamma: oorC (CHELV3228_0902).
Step 7: Succinyl-CoA <=> Succinate. ATP + Succinate + CoA <=> ADP + Orthophosphate + Succinyl-CoA (R00405, EC 6.2.1.5). Catalysed by succinyl-CoA synthetase alpha subunit: sucD (CHELV3228_0906); succinyl-CoA synthetase beta subunit: sucC (CHELV3228_0907).
Step 8: Succinate <=> Fumarate. Quinone + Succinate <=> Hydroquinone + Fumarate (R02164, EC 1.3.5.1). Catalysed by succinate dehydrogenase flavoprotein subunit: frdA (CHELV3228_0753); succinate dehydrogenase iron-sulfur subunit: frdB (CHELV3228_0754); succinate dehydrogenase subunit C: frdC (CHELV3228_0752).
Step 9: Fumarate <=> (S)-Malate. (S)-Malate <=> Fumarate + H2O (R01082, EC 4.2.1.2). Catalysed by fumarate hydratase, class II: fumC (CHELV3228_0362).
Step 10: (S)-Malate => Oxaloacetate. (S)-Malate + NAD+ <=> Oxaloacetate + NADH + H+ (R00342, EC 1.1.1.37). Catalysed by malate dehydrogenase: mdh (CHELV3228_0908). Alternatively: (S)-Malate + Quinone <=> Oxaloacetate + Hydroquinone (R00361, EC 1.1.5.4). Catalysed by malate dehydrogenase (quinone): mqo (CHELV3228_0748).

[Further reactions]
* Pyruvate <=> Acetyl-CoA. 2 Reduced ferredoxin + Acetyl-CoA + CO2 + 2 H+ <=> 2 Oxidized ferredoxin + Pyruvate + CoA (R01196, EC 1.2.7.1, 1.2.7.11). Catalysed by 2-oxoglutarate/2-oxoacid ferredoxin oxidoreductase subunit alpha: oorA; 2-oxoglutarate/2-oxoacid ferredoxin oxidoreductase subunit beta: oorB; pyruvate-ferredoxin/flavodoxin oxidoreductase: por (CHELV3228_1695).
* Oxaloacetate => Phosphoenolpyruvate. ATP + Oxaloacetate <=> ADP + Phosphoenolpyruvate + CO2 (R00341, EC 4.1.1.49). Catalysed by phosphoenolpyruvate carboxykinase (ATP): pckA (CHELV3228_1407).
* Pyruvate => Oxaloacetate. ATP + Pyruvate + HCO3- <=> ADP + Orthophosphate + Oxaloacetate (R00344, EC 6.4.1.1). Catalysed by pyruvate carboxylase subunit A: pycA (CHELV3228_1436); pyruvate carboxylase subunit B: pycB (CHELV3228_1406).

[Compounds on the reference map, across all species]
Pyruvate; Acetyl-CoA; 2-Oxoglutarate; Oxaloacetate; Succinate; Thiamin diphosphate; Phosphoenolpyruvate; Succinyl-CoA; Fumarate; (S)-Malate; Citrate; Isocitrate; cis-Aconitate; 2-(alpha-Hydroxyethyl)thiamine diphosphate; Oxalosuccinate; 3-Carboxy-1-hydroxypropyl-ThPP; Enzyme N6-(lipoyl)lysine; Enzyme N6-(dihydrolipoyl)lysine; [Dihydrolipoyllysine-residue succinyltransferase] S-succinyldihydrolipoyllysine; [Dihydrolipoyllysine-residue acetyltransferase] S-acetyldihydrolipoyllysine

The pathway described above: Citrate cycle (TCA cycle) - Campylobacter helveticus
KEGG pathway chv00020
Class: Metabolism > Carbohydrate metabolism

The citrate cycle (TCA cycle, Krebs cycle) is an important aerobic pathway for the final steps of the oxidation of carbohydrates and fatty acids. The cycle starts with acetyl-CoA, the activated form of acetate, derived from glycolysis and pyruvate oxidation for carbohydrates and from beta oxidation of fatty acids. The two-carbon acetyl group in acetyl-CoA is transferred to the four-carbon compound of oxaloacetate to form the six-carbon compound of citrate. In a series of reactions two carbons in citrate are oxidized to CO2 and the reaction pathway supplies NADH for use in the oxidative phosphorylation and other metabolic processes. The pathway also supplies important precursor metabolites including 2-oxoglutarate. At the end of the cycle the remaining four-carbon part is transformed back to oxaloacetate. According to the genome sequence data, many organisms seem to lack genes for the full cycle, but contain genes for specific segments.

[Modules complete in this genome]
* Citrate cycle, first carbon oxidation, oxaloacetate => 2-oxoglutarate (M00010)
* Gluconeogenesis, oxaloacetate => fructose-6P (M00003)
* Pyruvate oxidation, pyruvate => acetyl-CoA (M00307)

[Related pathways]
* Glycolysis / Gluconeogenesis; Fatty acid biosynthesis; Fatty acid degradation; Oxidative phosphorylation; Arginine biosynthesis; Alanine, aspartate and glutamate metabolism; Valine, leucine and isoleucine degradation; Tyrosine metabolism; D-Amino acid metabolism; Glyoxylate and dicarboxylate metabolism
